Organism: Eikenella halliae. Proteins placed by automatic annotation (unreviewed entries).

Sub-pathway: (R)-pantoate from 3-methyl-2-oxobutanoate
Step 1 of 2: 3-methyl-2-oxobutanoate hydroxymethyltransferase (EC 2.1.2.11). Genes: panB (A7Q00_12140, A0A1B6VT99)
  (6R)-5,10-methylene-5,6,7,8-tetrahydrofolate + 3-methyl-2-oxobutanoate + H2O = 2-dehydropantoate + (6S)-5,6,7,8-tetrahydrofolate [RHEA:11824]

Sub-pathway: beta-alanine from L-aspartate
Step 1 of 1: aspartate 1-decarboxylase (EC 4.1.1.11). Genes: panD (A7Q00_11010, A0A1B6VVA6)
  L-aspartate + H(+) = beta-alanine + CO2 [RHEA:19497]

Sub-pathway: (R)-pantothenate from (R)-pantoate and beta-alanine
Step 1 of 1: pantoate--beta-alanine ligase (AMP-forming) (EC 6.3.2.1). Genes: panC (A7Q00_12035, A0A1B6VTM6)
  (R)-pantoate + beta-alanine + ATP = (R)-pantothenate + AMP + diphosphate + H(+) [RHEA:10912]

Pathway: (R)-pantothenate biosynthesis (cofactor biosynthesis) in Eikenella halliae.
